A KEGG organism pathway
Organism: Desulfitobacterium metallireducens (Prokaryotes > Bacteria > Clostridia > Desulfitobacterium)
Derived from the reference map by orthology, which does not show that the pathway is active here.

Reaction sequence 1
Step 1: L-Aspartate => Iminoaspartate. L-Aspartate + Oxygen <=> Iminoaspartate + Hydrogen peroxide (R00481, EC 1.4.3.16). Catalysed by L-aspartate oxidase: DESME_02735.
Step 2: Iminoaspartate => Quinolinate. Quinolinate + 2 H2O + Orthophosphate <=> Iminoaspartate + Glycerone phosphate (R04292, EC 2.5.1.72). Catalysed by quinolinate synthase: DESME_02745.
Step 3: Quinolinate => Nicotinate D-ribonucleotide. Nicotinate D-ribonucleotide + Diphosphate + CO2 <=> Quinolinate + 5-Phospho-alpha-D-ribose 1-diphosphate (R03348, EC 2.4.2.19). Catalysed by nicotinate-nucleotide pyrophosphorylase (carboxylating): DESME_02740.
Step 4: Nicotinate D-ribonucleotide <=> Deamino-NAD+. ATP + Nicotinate D-ribonucleotide <=> Diphosphate + Deamino-NAD+ (R03005, EC 2.7.7.18). Catalysed by nicotinate-nucleotide adenylyltransferase: DESME_13290.
Step 5: Deamino-NAD+ => NAD+. ATP + Deamino-NAD+ + Ammonia <=> AMP + Diphosphate + NAD+ (R00189, EC 6.3.1.5). Catalysed by NAD+ synthase: DESME_01845.

Further reactions
  Nicotinate D-ribonucleotide <=> Nicotinate. Nicotinate D-ribonucleotide + Diphosphate + ADP + Orthophosphate <=> Nicotinate + 5-Phospho-alpha-D-ribose 1-diphosphate + ATP + H2O + H+ (R01724, EC 6.3.4.21). Catalysed by nicotinate phosphoribosyltransferase: DESME_01840.
  Nicotinate D-ribonucleotide => Nicotinate D-ribonucleoside. Nicotinate D-ribonucleotide + H2O <=> Nicotinate D-ribonucleoside + Orthophosphate (R03346, EC 3.1.3.5). Catalysed by 5'/3'-nucleotidase: DESME_06620.
  Nicotinate D-ribonucleoside <=> Nicotinate. Nicotinate D-ribonucleoside + Orthophosphate <=> Nicotinate + alpha-D-Ribose 1-phosphate + H+ (R02295, EC 2.4.2.1). Catalysed by purine-nucleoside phosphorylase: DESME_10160.
  Nicotinamide D-ribonucleotide <=> NAD+. ATP + Nicotinamide D-ribonucleotide <=> Diphosphate + NAD+ (R00137, EC 2.7.7.18). Catalysed by nicotinate-nucleotide adenylyltransferase: DESME_13290.
  NAD+ => NADP+. ATP + NAD+ <=> ADP + NADP+ (R00104, EC 2.7.1.23). Catalysed by NAD+ kinase: DESME_10270.
  Nicotinamide D-ribonucleotide => Nicotinamide-beta-riboside. Nicotinamide D-ribonucleotide + H2O <=> Nicotinamide-beta-riboside + Orthophosphate (R02323, EC 3.1.3.5). Catalysed by 5'/3'-nucleotidase: DESME_06620.
  Nicotinamide-beta-riboside <=> Nicotinamide. Nicotinamide-beta-riboside + Orthophosphate <=> Nicotinamide + alpha-D-Ribose 1-phosphate (R02294, EC 2.4.2.1). Catalysed by purine-nucleoside phosphorylase: DESME_10160.

Name of this pathway: Nicotinate and nicotinamide metabolism - Desulfitobacterium metallireducens
KEGG pathway dmt00760
Class: Metabolism > Metabolism of cofactors and vitamins

Modules complete in this genome
  NAD biosynthesis, aspartate => quinolinate => NAD (M00115)
